Protein biosynthesis > ribosome biogenesis > large ribosomal subunit (LSU) > LSU proteome > component RPL28
Carpinus fangiana, MapMan bin assignment (PLAZA 5.0)

Identifier: 17.1.2.1.29
Parent bin: Protein biosynthesis > ribosome biogenesis > large ribosomal subunit (LSU) > LSU proteome

Genes assigned to this bin (1):
- Cfa003609
